A KEGG organism pathway
Organism: Brevundimonas intermedia (Prokaryotes > Bacteria > Alphaproteobacteria > Brevundimonas)
Genes are placed on KEGG's reference pathway by orthology. The organism may not use every step.
Only part of this genome's gene assignments is listed here.

Reaction sequence 1
1) L-Serine <=> O-Acetyl-L-serine. L-Serine + Acetyl-CoA <=> O-Acetyl-L-serine + CoA (R00586, EC 2.3.1.30). Catalysed by serine O-acetyltransferase: cysE (ACETKC_06015).
2) O-Acetyl-L-serine + Hydrogen sulfide => L-Cysteine. O-Acetyl-L-serine + Hydrogen sulfide <=> L-Cysteine + Acetate (R00897, EC 2.5.1.47). Catalysed by cysteine synthase: ACETKC_11455.

Reaction sequence 2 (genes listed for only part of it)
1) L-Methionine => S-Adenosyl-L-methionine. Orthophosphate + Diphosphate + S-Adenosyl-L-methionine <=> ATP + L-Methionine + H2O (R00177, EC 2.5.1.6). Catalysed by S-adenosylmethionine synthetase: metK (ACETKC_14285).
2) S-Adenosyl-L-methionine => S-Adenosyl-L-homocysteine. Reaction R04858.
3) S-Adenosyl-L-homocysteine => L-Homocysteine. S-Adenosyl-L-homocysteine + H2O <=> Adenosine + L-Homocysteine (R00192, EC 3.13.2.1). Catalysed by adenosylhomocysteinase: ahcY (ACETKC_16670).
4) L-Serine + L-Homocysteine => L-Cystathionine. Reaction R01290.

Further reactions
- 5'-Methylthioadenosine => S-Methyl-5-thio-D-ribose 1-phosphate. 5'-Methylthioadenosine + Orthophosphate <=> Adenine + S-Methyl-5-thio-D-ribose 1-phosphate (R01402, EC 2.4.2.28). Catalysed by purine-nucleoside/S-methyl-5'-thioadenosine phosphorylase / adenosine deaminase: pgeF (ACETKC_13370).
- O-Succinyl-L-homoserine => L-Cystathionine. O-Succinyl-L-homoserine + L-Cysteine <=> L-Cystathionine + Succinate (R03260, EC 2.5.1.48). Catalysed by cystathionine gamma-synthase: metB (ACETKC_02935).
- L-Cystathionine => L-Homocysteine. L-Cystathionine + H2O <=> L-Homocysteine + Ammonia + Pyruvate (R01286, EC 4.4.1.13). Catalysed by cysteine-S-conjugate beta-lyase: metC (ACETKC_08770).
- L-Homocysteine => L-Methionine. 5-Methyltetrahydropteroyltri-L-glutamate + L-Homocysteine <=> Tetrahydropteroyltri-L-glutamate + L-Methionine (R04405, EC 2.1.1.14). Catalysed by 5-methyltetrahydropteroyltriglutamate--homocysteine methyltransferase: metE (ACETKC_05550).
- O-Acetyl-L-homoserine => L-Homocysteine. O-Acetyl-L-homoserine + Thiosulfate + Thioredoxin + H+ <=> L-Homocysteine + Sulfite + Thioredoxin disulfide + Acetate (R02026). Catalysed by cystathionine gamma-synthase: metB.
- O-Acetyl-L-homoserine => L-Cystathionine. O-Acetyl-L-homoserine + L-Cysteine <=> L-Cystathionine + Acetate (R03217, EC 2.5.1.48). Catalysed by cystathionine gamma-synthase: metB.
- O-Succinyl-L-homoserine => 2-Oxobutanoate. O-Succinyl-L-homoserine + H2O <=> 2-Oxobutanoate + Succinate + Ammonia (R00999, EC 2.5.1.48). Catalysed by cystathionine gamma-synthase: metB.
- O-Succinyl-L-homoserine => L-Homocysteine. O-Succinyl-L-homoserine + Hydrogen sulfide <=> L-Homocysteine + Succinate (R01288, EC 2.5.1.48). Catalysed by cystathionine gamma-synthase: metB.
- L-Cysteine <=> Pyruvate. L-Cysteine + H2O <=> Hydrogen sulfide + Pyruvate + Ammonia (R00782, EC 4.4.1.13). Catalysed by cysteine-S-conjugate beta-lyase: metC.
- Mercaptopyruvate => Pyruvate. Mercaptopyruvate + Thioredoxin <=> Hydrogen sulfide + Pyruvate + Thioredoxin disulfide (R03105, EC 2.8.1.2). Catalysed by thiosulfate/3-mercaptopyruvate sulfurtransferase: sseA (ACETKC_08755).
- L-Cystine => Thiocysteine. L-Cystine + H2O <=> Pyruvate + Ammonia + Thiocysteine (R02408, EC 4.4.1.13). Catalysed by cysteine-S-conjugate beta-lyase: metC.
- 3-Phosphonooxypyruvate <=> 3-Phospho-D-glycerate. 3-Phospho-D-glycerate + NAD+ <=> 3-Phosphonooxypyruvate + NADH + H+ (R01513, EC 1.1.1.95). Catalysed by D-3-phosphoglycerate dehydrogenase / 2-oxoglutarate reductase: serA (ACETKC_10940).
- O-Phospho-L-serine => L-Cysteine. O-Phospho-L-serine + Hydrogen sulfide <=> L-Cysteine + Orthophosphate (R07274, EC 2.5.1.47). Catalysed by cysteine synthase: ACETKC_11455.

This pathway is Cysteine and methionine metabolism - Brevundimonas intermedia.
KEGG pathway bir00270
Class: Metabolism > Amino acid metabolism

Modules complete in this genome
- Cysteine biosynthesis, serine => cysteine (M00021)
